Glycine biosynthesis in Granulicella arctica

Class: Amino-acid biosynthesis. Proteins placed by automatic annotation (unreviewed entries).

Sub-pathway: glycine from L-serine
Step 1 of 1: glycine hydroxymethyltransferase (EC 2.1.2.1). Genes: glyA (HDF17_000826, A0A7Y9PF58)
  (6R)-5,10-methylene-5,6,7,8-tetrahydrofolate + glycine + H2O = (6S)-5,6,7,8-tetrahydrofolate + L-serine [RHEA:15481]
